Organism: Stappia albiluteola. Proteins placed by automatic annotation (unreviewed entries).

Sub-pathway: protoheme from protoporphyrin-IX
Step 1 of 1: protoporphyrin ferrochelatase (EC 4.98.1.1); coproporphyrin ferrochelatase (EC 4.99.1.9). Genes: hemH (H2509_17090, A0A839AIU4)
  heme b + 2 H(+) = protoporphyrin IX + Fe(2+) [RHEA:22584]
  Fe-coproporphyrin III + 2 H(+) = coproporphyrin III + Fe(2+) [RHEA:49572]

Pathway: protoheme biosynthesis (porphyrin-containing compound metabolism) in Stappia albiluteola.
